Organism: Nostoc piscinale CENA21. Proteins placed by automatic annotation (unreviewed entries).

Sub-pathway: 1,4-dihydroxy-2-naphthoate from chorismate
Step 2 of 7: 2-succinyl-5-enolpyruvyl-6-hydroxy-3-cyclohexene-1-carboxylic-acid synthase (EC 2.2.1.9). Genes: menD (ACX27_08060, A0A0M4SJL9)
  isochorismate + 2-oxoglutarate + H(+) = 5-enolpyruvoyl-6-hydroxy-2-succinyl-cyclohex-3-ene-1-carboxylate + CO2 [RHEA:25593]
Step 3 of 7: 2-succinyl-6-hydroxy-2,4-cyclohexadiene-1-carboxylate synthase (EC 4.2.99.20). Genes: menH (ACX27_09645, A0A0M5MGP5)
  5-enolpyruvoyl-6-hydroxy-2-succinyl-cyclohex-3-ene-1-carboxylate = (1R,6R)-6-hydroxy-2-succinyl-cyclohexa-2,4-diene-1-carboxylate + pyruvate [RHEA:25597]
Step 4 of 7: o-succinylbenzoate synthase (EC 4.2.1.113). Genes: menC (ACX27_01170, A0A0M4TSB2)
  (1R,6R)-6-hydroxy-2-succinyl-cyclohexa-2,4-diene-1-carboxylate = 2-succinylbenzoate + H2O [RHEA:10196]

Pathway: 1,4-dihydroxy-2-naphthoate biosynthesis (quinol/quinone metabolism) in Nostoc piscinale CENA21.
